Organism: Allium sativum
Source: MapMan bin assignment (PLAZA 5.0)

Component EXO70 (25):
Asa0G00142 Asa0G01184 Asa1G00755 Asa1G01645 Asa2G02593 Asa2G05297 Asa3G01386 Asa3G03435 Asa3G03493 Asa4G05733 Asa4G06047 Asa4G06558 Asa5G05411 Asa5G06054 Asa6G00179 Asa7G00308 Asa7G00396 Asa7G00841 Asa8G00260 Asa8G00265 Asa8G00267 Asa8G01615 Asa8G04199 Asa8G05259 Asa8G05261

Component SEC3 (2):
Asa7G01860 Asa8G02545

Component SEC5 (1):
Asa6G00102

Component SEC6 (8):
Asa0G02852 Asa0G04276 Asa4G00098 Asa4G00099 Asa4G00100 Asa4G00101 Asa4G05666 Asa4G05777

Component SEC8 (1):
Asa1G03754

Component SEC10 (4):
Asa3G03728 Asa0G01090 Asa6G03279 Asa4G02620

Component SEC15 (3):
Asa4G03170, Asa5G05765, Asa7G01678

Component EXO84 (2):
Asa2G00431, Asa5G00146

MapMan bin: Vesicle trafficking > exocytic trafficking > Exocyst complex
Identifier: 22.5.1
Parent bin: Vesicle trafficking > exocytic trafficking
Child terms with annotated genes: Vesicle trafficking > exocytic trafficking > Exocyst complex > component EXO70 (25); Vesicle trafficking > exocytic trafficking > Exocyst complex > component SEC3 (2); Vesicle trafficking > exocytic trafficking > Exocyst complex > component SEC5 (1); Vesicle trafficking > exocytic trafficking > Exocyst complex > component SEC6 (8); Vesicle trafficking > exocytic trafficking > Exocyst complex > component SEC8 (1); Vesicle trafficking > exocytic trafficking > Exocyst complex > component SEC10 (4); Vesicle trafficking > exocytic trafficking > Exocyst complex > component SEC15 (3); Vesicle trafficking > exocytic trafficking > Exocyst complex > component EXO84 (2)
